A KEGG organism pathway
Organism: Xylanibacter ruminicola (Prokaryotes > Bacteria > Bacteroidota > Xylanibacter)
Projected from a reference pathway through KEGG orthologs, so not all of it need apply to this organism.

Reactions:
* L-Methionine => S-Adenosyl-L-methionine. Orthophosphate + Diphosphate + S-Adenosyl-L-methionine <=> ATP + L-Methionine + H2O (R00177, EC 2.5.1.6). Catalysed by S-adenosylmethionine synthetase: metK (PRU_2294).
* cis-beta-D-Glucosyl-2-hydroxycinnamate => cis-2-Hydroxycinnamate. cis-beta-D-Glucosyl-2-hydroxycinnamate + H2O <=> cis-2-Hydroxycinnamate + D-Glucose (R04998, EC 3.2.1.21). Catalysed by beta-glucosidase: PRU_2786, PRU_2590, PRU_1956, PRU_1167, bglX (PRU_0416), PRU_2693, PRU_2730, PRU_1940, PRU_2312, PRU_1812, PRU_2655.

This pathway is Biosynthesis of various plant secondary metabolites - Xylanibacter ruminicola.
KEGG pathway pru00999
Class: Metabolism > Biosynthesis of other secondary metabolites
